Organism: Paenibacillus faecis. Proteins placed by automatic annotation (unreviewed entries).

Member: glucosamine-1-phosphate N-acetyltransferase (EC 2.3.1.157); UDP-N-acetylglucosamine diphosphorylase (EC 2.7.7.23). Genes: glmU (FRY98_17395, A0A5D0CT10)
  alpha-D-glucosamine 1-phosphate + acetyl-CoA = N-acetyl-alpha-D-glucosamine 1-phosphate + CoA + H(+) [RHEA:13725]
  N-acetyl-alpha-D-glucosamine 1-phosphate + UTP + H(+) = UDP-N-acetyl-alpha-D-glucosamine + diphosphate [RHEA:13509]

Pathway: LPS lipid A biosynthesis (bacterial outer membrane biogenesis) in Paenibacillus faecis.
